Pathway: Secondary bile acid biosynthesis - Nocardioides dokdonensis
KEGG pathway ndk00121
Organism: Nocardioides dokdonensis (Prokaryotes > Bacteria > Actinomycetota > Nocardioides)
The steps and any description are KEGG's general ones. This genome's genes are matched to them by orthology.
Class: Metabolism > Lipid metabolism

[Genes]
* rhlG (I601_1650): Rhamnolipids biosynthesis 3-oxoacyl-[acyl-carrier-protein] reductase [K00076; EC 1.1.1.159]
